Transport in Nostoc calcicola FACHB 389
Subsystem of EMBL GEMs Nostoc calcicola FACHB 389, a genome-scale metabolic model of Nostoc calcicola FACHB 389. It holds 50 reactions and 42 genes.
The model file names no subsystems; reactions are grouped by the subsystem or pathway that their identifiers have in BiGG, VMH, KEGG or MetaCyc, so a group may be only a fragment of its pathway.

1. L-arabinose transport via ABC system (ARBabc), EC 3.6.3.17
   ATP [cytosol] + H2O [cytosol] + L-Arabinose [extracellular space] → ADP [cytosol] + L-Arabinose [cytosol] + H+ [cytosol] + Phosphate [cytosol]
   Genes: WP_073638937.1 and WP_073640304.1 and WP_073640869.1

2. L-arabinose transport via proton symport (ARBt2r)
   L-Arabinose [extracellular space] + H+ [extracellular space] ⇌ L-Arabinose [cytosol] + H+ [cytosol]
   Genes: WP_084177685.1

3. Butanesulfonate transport via ABC system (BUTSabc)
   ATP [cytosol] + H2O [cytosol] + Butanesulfonate [extracellular space] → ADP [cytosol] + H+ [cytosol] + Phosphate [cytosol] + Butanesulfonate [cytosol]

4. Calcium efflux  via ABC system (CA2abc1), EC 3.6.3, 3.6.3.8
   ATP [cytosol] + Calcium [cytosol] + H2O [cytosol] → ADP [cytosol] + H+ [cytosol] + Phosphate [cytosol] + Calcium [extracellular space]
   Genes: WP_073642083.1

5. Cadmium transport out via ABC system (CD2abc1), EC 3.6.3.46
   ATP [cytosol] + Cadmium [cytosol] + H2O [cytosol] → ADP [cytosol] + H+ [cytosol] + Phosphate [cytosol] + Cadmium [extracellular space]
   Genes: WP_084177794.1

6. Cadminum transport out via antiport (CD2t4)
   Cadmium [cytosol] + H+ [extracellular space] + Potassium [extracellular space] → H+ [cytosol] + Potassium [cytosol] + Cadmium [extracellular space]
   Genes: WP_073639331.1

7. Choline transport via ABC system (CHLabc)
   ATP [cytosol] + H2O [cytosol] + Choline [extracellular space] → ADP [cytosol] + Choline [cytosol] + H+ [cytosol] + Phosphate [cytosol]
   Genes: WP_073639782.1 and WP_073643949.1

8. Cobalt (Co+2) transport via diffusion (extracellular to cytoplasm) (COBALTt5)
   Co2+ [cytosol] ⇌ Co2+ [extracellular space]
   Genes: WP_073639122.1

9. Cytidine transport in via proton symport (CYTDt2)
   Cytidine [extracellular space] + H+ [extracellular space] → Cytidine [cytosol] + H+ [cytosol]
   Genes: WP_073645412.1

10. Diacetyl transport out via proton antiport (DACTt3)
   H+ [extracellular space] + Diacetyl [cytosol] → H+ [cytosol] + Diacetyl [extracellular space]

11. Ethanesulfonate transport via ABC system (ETHSabc)
   ATP [cytosol] + H2O [cytosol] + Ethanesulfonate [extracellular space] → ADP [cytosol] + H+ [cytosol] + Phosphate [cytosol] + Ethanesulfonate [cytosol]

12. D galactose transport in via proton symport (GALt2)
   D-Galactose [extracellular space] + H+ [extracellular space] → D-Galactose [cytosol] + H+ [cytosol]
   Genes: WP_084177685.1

13. Galactitol transport via PEP:Pyr PTS (GALTpts)
   Phosphoenolpyruvate [cytosol] + Galactitol [extracellular space] → Galactitol 1-phosphate [cytosol] + Pyruvate [cytosol]

14. D-gluconate transport via proton symport, reversible (GLCNt2r)
   D-Gluconate [extracellular space] + H+ [extracellular space] ⇌ D-Gluconate [cytosol] + H+ [cytosol]

15. L-glutamate transport via ABC system (GLUabc), EC 3.6.3.21
   ATP [cytosol] + H2O [cytosol] + L-Glutamate [extracellular space] → ADP [cytosol] + L-Glutamate [cytosol] + H+ [cytosol] + Phosphate [cytosol]
   Genes: WP_073638692.1 and WP_073643263.1

16. Glycine transport via ABC system (GLYabcpp)
   ATP [cytosol] + H2O [cytosol] + Glycine [periplasm] → ADP [cytosol] + Glycine [cytosol] + H+ [cytosol] + Phosphate [cytosol]
   Genes: (WP_073642101.1 and WP_073642102.1 and WP_073642103.1 and WP_084177758.1) or (WP_073638756.1 and WP_073639695.1 and WP_073640887.1 and WP_073642861.1 and WP_073642862.1)

17. Glycine betaine transport via ABC system (GLYBabc)
   ATP [cytosol] + H2O [cytosol] + Glycine betaine [extracellular space] → ADP [cytosol] + Glycine betaine [cytosol] + H+ [cytosol] + Phosphate [cytosol]
   Genes: WP_073639782.1 and WP_073643949.1

18. Glycine betaine transport via proton symport, reversible (GLYBt2r)
   Glycine betaine [extracellular space] + H+ [extracellular space] ⇌ Glycine betaine [cytosol] + H+ [cytosol]

19. Sn-Glycerol 3-phosphate transport via ABC system (GLYC3Pabc), EC 3.6.3.20
   ATP [cytosol] + H2O [cytosol] + Glycerol 3-phosphate [extracellular space] → ADP [cytosol] + Glycerol 3-phosphate [cytosol] + H+ [cytosol] + Phosphate [cytosol]
   Genes: WP_073638583.1 and WP_073644981.1 and WP_084177925.1

20. GMP transport inout via proton symport (GMPt6)
   GMP [extracellular space] + H+ [extracellular space] ⇌ GMP [cytosol] + H+ [cytosol]

21. Hexadecanoate transport via proton symport (HDCAt2pp)
   H+ [periplasm] + Hexadecanoate (n-C16:0) [periplasm] → H+ [cytosol] + Hexadecanoate (n-C16:0) [cytosol]
   Genes: WP_073644783.1

22. Hexanesulfonate transport via ABC system (HEXSabc)
   ATP [cytosol] + H2O [cytosol] + Hexanesulfonate [extracellular space] → ADP [cytosol] + H+ [cytosol] + Phosphate [cytosol] + Hexanesulfonate [cytosol]

23. L histidine reversible transport via proton symport (HISt2r)
   H+ [extracellular space] + L-Histidine [extracellular space] ⇌ H+ [cytosol] + L-Histidine [cytosol]
   Genes: WP_073643906.1

24. Inositol transport in via proton symport (INSTt2)
   H+ [extracellular space] + Myo-Inositol [extracellular space] ⇌ H+ [cytosol] + Myo-Inositol [cytosol]

25. Isethionate transport via ABC system (ISTNTabc)
   ATP [cytosol] + H2O [cytosol] + Isethionate [extracellular space] → ADP [cytosol] + H+ [cytosol] + Phosphate [cytosol] + Isethionate [cytosol]

26. L leucine reversible transport via proton symport (LEUt2r)
   H+ [extracellular space] + L-Leucine [extracellular space] ⇌ H+ [cytosol] + L-Leucine [cytosol]

27. MALTHPabc
   ATP [cytosol] + H2O [cytosol] + Maltoheptaose [extracellular space] → ADP [cytosol] + H+ [cytosol] + Maltoheptaose [cytosol] + Phosphate [cytosol]

28. Magnesium transport in/out via permease (no H+) (MGt5)
   Magnesium [extracellular space] → Magnesium [cytosol]
   Genes: WP_073639122.1 or WP_073643529.1

29. Manganese transport in via proton symport (MNt2)
   H+ [extracellular space] + Mn2+ [extracellular space] → H+ [cytosol] + Mn2+ [cytosol]
   Genes: WP_073639336.1

30. Ammonia ireversible transport (periplasm) (NH4tpp_1)
   H+ [periplasm] + Ammonium [periplasm] → H+ [cytosol] + Ammonium [cytosol]
   Genes: WP_073642329.1

31. O-antigen unit (O5) translocase (OAO5t3pp)
   H+ [periplasm] + Undecaprenyl diphosphate galactose-rhamnose-mannose-abequose-acetyl [cytosol] → H+ [cytosol] + Undecaprenyl diphosphate galactose-rhamnose-mannose-abequose-acetyl [periplasm]

32. O-antigen unit (O5) translocase (OAO5t3ex)
   Undecaprenyl diphosphate galactose-rhamnose-mannose-abequose-acetyl [periplasm] → Undecaprenyl diphosphate galactose-rhamnose-mannose-abequose-acetyl [extracellular space]

33. Octadecanoate transport via proton symport (OCDCAt2pp)
   H+ [periplasm] + Octadecanoate (n-C18:0) [periplasm] → H+ [cytosol] + Octadecanoate (n-C18:0) [cytosol]

34. Octadecenoate transport via proton symport (OCDCEAt2pp)
   H+ [periplasm] + Octadecenoate (n-C18:1) [periplasm] → H+ [cytosol] + Octadecenoate (n-C18:1) [cytosol]

35. Phosphate transport via ABC system (PIabc), EC 3.6.3.27
   ATP [cytosol] + H2O [cytosol] + Phosphate [extracellular space] → ADP [cytosol] + H+ [cytosol] + 2 Phosphate [cytosol]
   Genes: WP_073640394.1 or (WP_073638878.1 and WP_073640394.1 and WP_073642188.1 and WP_073642189.1) or (WP_073640394.1 and WP_073641464.1 and WP_073641466.1 and WP_084177714.1)

36. Phosphate transport in/out via three Na+ symporter (PIt7)
   3 Sodium [extracellular space] + Phosphate [extracellular space] → 3 Sodium [cytosol] + Phosphate [cytosol]

37. L-proline transport via ABC system (PROabc)
   ATP [cytosol] + H2O [cytosol] + L-Proline [extracellular space] → ADP [cytosol] + H+ [cytosol] + Phosphate [cytosol] + L-Proline [cytosol]
   Genes: WP_073639782.1 and WP_073643949.1

38. Putrescine transport via ABC system (PTRCabc), EC 3.6.3.31
   ATP [cytosol] + H2O [cytosol] + Putrescine [extracellular space] → ADP [cytosol] + H+ [cytosol] + Phosphate [cytosol] + Putrescine [cytosol]
   Genes: WP_073641524.1 and WP_073642996.1 and WP_073643392.1 and WP_073643783.1

39. L-serine transport via ABC system (periplasm) (SERabcpp)
   ATP [cytosol] + H2O [cytosol] + L-Serine [periplasm] → ADP [cytosol] + H+ [cytosol] + Phosphate [cytosol] + L-Serine [cytosol]
   Genes: WP_073638756.1 and WP_073639695.1 and WP_073640887.1 and WP_073642861.1 and WP_073642862.1

40. Sulfate transport in via proton symport (SO4t2)
   H+ [extracellular space] + Sulfate [extracellular space] → H+ [cytosol] + Sulfate [cytosol]
   Genes: WP_073643520.1

41. Spermidine transport via ABC system (SPMDabc), EC 3.6.3.31
   ATP [cytosol] + H2O [cytosol] + Spermidine [extracellular space] → ADP [cytosol] + H+ [cytosol] + Phosphate [cytosol] + Spermidine [cytosol]
   Genes: WP_073641524.1 and WP_073642996.1 and WP_073643392.1 and WP_073643783.1

42. Sulfur diffusion (St)
   Sulfur [extracellular space] ⇌ Sulfur [cytosol]
   Genes: none (spontaneous)

43. Sulfoacetate transport via ABC system (SULAabc)
   ATP [cytosol] + H2O [cytosol] + Sulfoacetate [extracellular space] → ADP [cytosol] + H+ [cytosol] + Phosphate [cytosol] + Sulfoacetate [cytosol]

44. Thymidine transport in via proton symport (THMDt2)
   H+ [extracellular space] + Thymidine [extracellular space] → H+ [cytosol] + Thymidine [cytosol]
   Genes: WP_073645412.1

45. L threonine reversible transport via proton symport (THRt2r)
   H+ [extracellular space] + L-Threonine [extracellular space] ⇌ H+ [cytosol] + L-Threonine [cytosol]

46. Tetradecanoate transport via proton symport (TTDCAt2pp)
   H+ [periplasm] + Tetradecanoate (n-C14:0) [periplasm] → H+ [cytosol] + Tetradecanoate (n-C14:0) [cytosol]

47. Copper transport via ABC system (Cuabc), EC 3.6.3.4
   ATP [cytosol] + H2O [cytosol] + Cu2+ [extracellular space] → ADP [cytosol] + Cu2+ [cytosol] + H+ [cytosol] + Phosphate [cytosol]

48. Copper export via ATPase (Cut1), EC 3.6.3.4
   ATP [cytosol] + Cu2+ [cytosol] + H2O [cytosol] → ADP [cytosol] + H+ [cytosol] + Phosphate [cytosol] + Cu2+ [extracellular space]
   Genes: WP_084177794.1

49. Zinc transport out via antiport (ZN2t4)
   Zinc [cytosol] + H+ [extracellular space] + Potassium [extracellular space] → H+ [cytosol] + Potassium [cytosol] + Zinc [extracellular space]
   Genes: WP_073639331.1

50. Zinc transport via ABC system (ZNabc), EC 3.6.3.5
   ATP [cytosol] + H2O [cytosol] + Zinc [extracellular space] → ADP [cytosol] + H+ [cytosol] + Phosphate [cytosol] + Zinc [cytosol]

Genes: WP_073638937.1, WP_073640304.1, WP_073640869.1, WP_084177685.1, WP_073642083.1, WP_084177794.1, WP_073639331.1, WP_073639782.1, WP_073643949.1, WP_073639122.1, WP_073645412.1, WP_073638692.1, WP_073643263.1, WP_073642101.1, WP_073642102.1, WP_073642103.1, WP_084177758.1, WP_073638756.1, WP_073639695.1, WP_073640887.1, WP_073642861.1, WP_073642862.1, WP_073638583.1, WP_073644981.1, WP_084177925.1, WP_073644783.1, WP_073643906.1, WP_073643529.1, WP_073639336.1, WP_073642329.1, WP_073640394.1, WP_073638878.1, WP_073642188.1, WP_073642189.1, WP_073641464.1, WP_073641466.1, WP_084177714.1, WP_073641524.1, WP_073642996.1, WP_073643392.1, WP_073643783.1, WP_073643520.1